# Glutathione metabolism - Xanthomonas fragariae
KEGG pathway xfr00480
Organism: Xanthomonas fragariae (Prokaryotes > Bacteria > other Gammaproteobacteria > Xanthomonas)
Derived from the reference map by orthology, which does not show that the pathway is active here.
Class: Metabolism > Metabolism of other amino acids

Glutathione biosynthesis, glutamate => glutathione (module M00118, complete in this genome)
1. L-Glutamate => gamma-L-Glutamyl-L-cysteine. ATP + L-Glutamate + L-Cysteine <=> ADP + Orthophosphate + gamma-L-Glutamyl-L-cysteine (R00894, EC 6.3.2.2). Catalysed by glutamate---cysteine ligase: BER92_02425.
2. gamma-L-Glutamyl-L-cysteine => Glutathione. ATP + gamma-L-Glutamyl-L-cysteine + Glycine <=> ADP + Orthophosphate + Glutathione (R00497, EC 6.3.2.3). Catalysed by glutathione synthase: BER92_04160.

Further reactions
  NADPH + Glutathione disulfide => NADP+ + Glutathione. 2 Glutathione + NADP+ <=> Glutathione disulfide + NADPH + H+ (R00115, EC 1.8.1.7). Catalysed by glutathione reductase (NADPH): BER92_12430.
  Glutathione => Glutathione disulfide. Hydrogen peroxide + 2 Glutathione <=> Glutathione disulfide + 2 H2O (R00274, EC 1.11.1.9). Catalysed by glutathione peroxidase: BER92_06610, BER92_08130, BER92_19235.
  Glutathione => Cys-Gly + L-Glutamate. Glutathione + H2O <=> Cys-Gly + L-Glutamate (R00494, EC 3.4.19.13). Catalysed by gamma-glutamyltranspeptidase / glutathione hydrolase: BER92_12635.
  Cys-Gly => Glycine + L-Cysteine. Cys-Gly + H2O <=> L-Cysteine + Glycine (R00899, EC 3.4.11.1). Catalysed by leucyl aminopeptidase: BER92_01400, BER92_04300.
  Glutathione + L-Amino acid => (5-L-Glutamyl)-L-amino acid + Cys-Gly. Glutathione + L-Amino acid <=> Cys-Gly + (5-L-Glutamyl)-L-amino acid (R01262, EC 2.3.2.2). Catalysed by gamma-glutamyltranspeptidase / glutathione hydrolase: BER92_12635.
  RX + Glutathione => R-S-Glutathione. RX + Glutathione <=> Halide + R-S-Glutathione (R03522, EC 2.5.1.18). Catalysed by glutathione S-transferase: BER92_04025, BER92_04840, BER92_06695, BER92_12050.
  R-S-Glutathione => R-S-Cysteinylglycine + L-Glutamate. R-S-Glutathione + H2O <=> R-S-Cysteinylglycine + L-Glutamate (R03916, EC 2.3.2.2). Catalysed by gamma-glutamyltranspeptidase / glutathione hydrolase: BER92_12635.
  R-S-Cysteinylglycine => S-Substituted L-cysteine + Glycine. R-S-Cysteinylglycine + H2O <=> S-Substituted L-cysteine + Glycine (R04951, EC 3.4.11.1). Catalysed by leucyl aminopeptidase: BER92_01400, BER92_04300.
  Glutathione => Glutathione disulfide. 2 Glutathione + ROOH <=> Glutathione disulfide + H2O + ROH (R12578, EC 1.11.1.27). Catalysed by glutaredoxin/glutathione-dependent peroxiredoxin: BER92_13875.
  NADP+ => NADPH. Isocitrate + NADP+ <=> 2-Oxoglutarate + CO2 + NADPH + H+ (R00267, EC 1.1.1.42). Catalysed by isocitrate dehydrogenase: BER92_00255.
  NADP+ => NADPH. 6-Phospho-D-gluconate + NADP+ <=> D-Ribulose 5-phosphate + CO2 + NADPH + H+ (R01528, EC 1.1.1.44). Catalysed by 6-phosphogluconate dehydrogenase: BER92_02870.
  NADP+ => NADPH. beta-D-Glucose 6-phosphate + NADP+ <=> D-Glucono-1,5-lactone 6-phosphate + NADPH + H+ (R02736, EC 1.1.1.363, 1.1.1.49). Catalysed by glucose-6-phosphate 1-dehydrogenase: BER92_01775, BER92_11585.
  Putrescine => Spermidine. S-Adenosylmethioninamine + Putrescine <=> 5'-Methylthioadenosine + Spermidine (R01920, EC 2.5.1.16). Catalysed by spermidine synthase: BER92_01615.
  Cadaverine => Aminopropylcadaverine. S-Adenosylmethioninamine + Cadaverine <=> 5'-Methylthioadenosine + Aminopropylcadaverine (R08359, EC 2.5.1.16). Catalysed by spermidine synthase: BER92_01615.

Modules complete in this genome
  Glutathione biosynthesis, glutamate => glutathione (M00118)
